Organism: Haematobacter genomosp. 1. Proteins placed by automatic annotation (unreviewed entries).

Sub-pathway: N(2)-acetyl-L-ornithine from L-glutamate
Step 1 of 4: amino-acid N-acetyltransferase (EC 2.3.1.1); glutamate N-acetyltransferase (EC 2.3.1.35). Genes: argJ (CDV49_15495, A0A212A883)
  L-glutamate + acetyl-CoA = N-acetyl-L-glutamate + CoA + H(+) [RHEA:24292]
  N(2)-acetyl-L-ornithine + L-glutamate = N-acetyl-L-glutamate + L-ornithine [RHEA:15349]
Step 2 of 4: acetylglutamate kinase (EC 2.7.2.8). Genes: argB (CDV49_18915, A0A212A6J2)
  N-acetyl-L-glutamate + ATP = N-acetyl-L-glutamyl 5-phosphate + ADP [RHEA:14629]
Step 3 of 4: N-acetyl-gamma-glutamyl-phosphate reductase (EC 1.2.1.38). Genes: argC (CDV49_06545, A0A212ACR3)
  N-acetyl-L-glutamate 5-semialdehyde + phosphate + NADP(+) = N-acetyl-L-glutamyl 5-phosphate + NADPH + H(+) [RHEA:21588]
Step 4 of 4: acetylornithine transaminase (EC 2.6.1.11). Genes: argD (CDV49_06920, A0A212AD70)
  N(2)-acetyl-L-ornithine + 2-oxoglutarate = N-acetyl-L-glutamate 5-semialdehyde + L-glutamate [RHEA:18049]

Sub-pathway: carbamoyl phosphate from bicarbonate
Step 1 of 1: carbamoyl-phosphate synthase (glutamine-hydrolyzing) (EC 6.3.5.5). Genes: carA (CDV49_16415, A0A212A874)
  hydrogencarbonate + L-glutamine + 2 ATP + H2O = carbamoyl phosphate + L-glutamate + 2 ADP + phosphate + 2 H(+) [RHEA:18633]
  L-glutamine + H2O = L-glutamate + NH4(+) [RHEA:15889]
Step 1 of 1: carbamoyl-phosphate synthase (glutamine-hydrolyzing) (EC 6.3.5.5); carbamoyl-phosphate synthase (ammonia) (EC 6.3.4.16). Genes: carB (CDV49_12650, A0A212AA43)
  hydrogencarbonate + L-glutamine + 2 ATP + H2O = carbamoyl phosphate + L-glutamate + 2 ADP + phosphate + 2 H(+) [RHEA:18633]
  hydrogencarbonate + NH4(+) + 2 ATP = carbamoyl phosphate + 2 ADP + phosphate + 2 H(+) [RHEA:18029]

Sub-pathway: L-arginine from L-ornithine and carbamoyl phosphate
Step 2 of 3: argininosuccinate synthase (EC 6.3.4.5). Genes: argG (CDV49_00400, A0A212AGS6)
  L-citrulline + L-aspartate + ATP = 2-(N(omega)-L-arginino)succinate + AMP + diphosphate + H(+) [RHEA:10932]
Step 3 of 3: argininosuccinate lyase (EC 4.3.2.1). Genes: argH (CDV49_09420, A0A212ABV1)
  2-(N(omega)-L-arginino)succinate = fumarate + L-arginine [RHEA:24020]

Pathway: L-arginine biosynthesis (amino-acid biosynthesis) in Haematobacter genomosp. 1.
